RNA biosynthesis > RNA polymerase II-dependent transcription > transcription initiation > TFIIh basal transcription factor complex > core module > component TFB2
Quercus lobata, MapMan bin assignment (PLAZA 5.0)

Identifier: 15.3.3.5.1.5
Parent bin: RNA biosynthesis > RNA polymerase II-dependent transcription > transcription initiation > TFIIh basal transcription factor complex > core module

Genes assigned to this bin (1):
- QL05p039825
